Glutathione biosynthesis in Ruminococcus flavefaciens 007c

Class: Sulfur metabolism. Proteins placed by automatic annotation (unreviewed entries).

Sub-pathway: glutathione from L-cysteine and L-glutamate
Step 1 of 2: glutamate--cysteine ligase (EC 6.3.2.2). Genes: RF007C_12900 (W7UL00)
  L-cysteine + L-glutamate + ATP = gamma-L-glutamyl-L-cysteine + ADP + phosphate + H(+) [RHEA:13285]
